Organism: Salibacterium halotolerans. Proteins placed by automatic annotation (unreviewed entries).

Sub-pathway: spermidine from putrescine
Step 1 of 1: spermidine synthase (EC 2.5.1.16). Genes: speE (SAMN05518683_10851, A0A1I5S4W8)
  S-adenosyl 3-(methylsulfanyl)propylamine + putrescine = S-methyl-5'-thioadenosine + spermidine + H(+) [RHEA:12721]

Pathway: spermidine biosynthesis (amine and polyamine biosynthesis) in Salibacterium halotolerans.
